# RNA processing > messenger ribonucleoparticle (mRNP) export > TREX-2 mRNP trafficking complex > scaffold component GANP/SAC3

Organism: Daucus carota
Source: MapMan bin assignment (PLAZA 5.0)

Genes assigned to this bin (4):
- DCAR_005047
- DCAR_005053
- DCAR_027134
- DCAR_027697

Identifier: 16.10.2.1
Parent bin: RNA processing > messenger ribonucleoparticle (mRNP) export > TREX-2 mRNP trafficking complex
